EMBL GEMs Dyadobacter tibetensis Y620 1: Valine, leucine, and isoleucine metabolism
Organism: Dyadobacter tibetensis Y620 1
18 reactions and 14 genes.
The model file names no subsystems; reactions are grouped by the subsystem or pathway that their identifiers have in BiGG, VMH, KEGG or MetaCyc, so a group may be only a fragment of its pathway.

1. 3-hydroxyisobutyryl-CoA hydrolase (3HBCOAHL), EC 3.1.2.4
   H2O + (S)-3-Hydroxyisobutyryl-CoA -> Coenzyme A + H+ + 3-Hydroxy-2-methylpropanoate  (cytosol)

2. 3-hydroxyisobutyrate dehydrogenase (HIBDkt), EC 1.1.1.35
   Nicotinamide adenine dinucleotide + 3-Hydroxy-2-methylpropanoate -> H+ + Nicotinamide adenine dinucleotide - reduced + (S)-Methylmalonate semialdehyde  (cytosol)

3. Acetolactate synthase (ACLS), EC 2.2.1.6
   H+ + 2 Pyruvate -> (S)-2-Acetolactate + CO2  (cytosol)
   Genes: WP_025764065.1 and WP_025764066.1

4. Ketol-acid reductoisomerase (2,3-dihydroxy-3-methylbutanoate) (KARA1), EC 1.1.1.86
   (R)-2,3-Dihydroxy-3-methylbutanoate + Nicotinamide adenine dinucleotide phosphate <-> (S)-2-Acetolactate + H+ + Nicotinamide adenine dinucleotide phosphate - reduced  (cytosol)

5. Acyl CoA dehydrogenase  isobutyryl CoA (ACOADH2), EC 1.3.99.2
   O2 + 2 Isobutyryl-CoA -> 2 H2O + 2 2-Methylprop-2-enoyl-CoA  (cytosol)
   Genes: WP_025765020.1

6. Dihydroxy-acid dehydratase (2,3-dihydroxy-3-methylbutanoate) (DHAD1), EC 4.2.1.9
   (R)-2,3-Dihydroxy-3-methylbutanoate -> 3-Methyl-2-oxobutanoate + H2O  (cytosol)
   Genes: WP_025763183.1 or WP_025764067.1

7. 2-isopropylmalate synthase (IPPS), EC 2.3.3.13
   3-Methyl-2-oxobutanoate + Acetyl-CoA + H2O -> 3-Carboxy-3-hydroxy-4-methylpentanoate + Coenzyme A + H+  (cytosol)
   Genes: WP_025764056.1 or WP_084299489.1

8. 2-isopropylmalate hydratase (IPPMIb), EC 4.2.1.33
   2-Isopropylmaleate + H2O <-> 3-Carboxy-3-hydroxy-4-methylpentanoate  (cytosol)
   Genes: WP_025764059.1 or (WP_025764057.1 and WP_025764059.1)

9. Valine transaminase (VALTA), EC 2.6.1.6
   2-Oxoglutarate + L-Valine <-> 3-Methyl-2-oxobutanoate + L-Glutamate  (cytosol)
   Genes: WP_025764695.1 or WP_025765031.1

10. Isoleucine transaminase (ILETA), EC 2.6.1.42
   2-Oxoglutarate + L-Isoleucine <-> (S)-3-Methyl-2-oxopentanoate + L-Glutamate  (cytosol)
   Genes: WP_025764695.1 or WP_025765031.1

11. Leucine transaminase (LEUTA), EC 2.6.1.67
   2-Oxoglutarate + L-Leucine <-> 4-Methyl-2-oxopentanoate + L-Glutamate  (cytosol)
   Genes: WP_025764695.1 or WP_025765031.1

12. 3-isopropylmalate dehydrogenase (IPMD), EC 1.1.1.85
   3-Carboxy-2-hydroxy-4-methylpentanoate + Nicotinamide adenine dinucleotide -> 3-Carboxy-4-methyl-2-oxopentanoate + H+ + Nicotinamide adenine dinucleotide - reduced  (cytosol)
   Genes: WP_025764055.1

13. 2-Oxo-4-methyl-3-carboxypentanoate decarboxylation (OMCDC), EC 1.1.1.85
   3-Carboxy-4-methyl-2-oxopentanoate + H+ -> 4-Methyl-2-oxopentanoate + CO2  (cytosol)
   Genes: none (spontaneous)

14. 3-isopropylmalate dehydratase (IPPMIa), EC 4.2.1.33
   3-Carboxy-2-hydroxy-4-methylpentanoate <-> 2-Isopropylmaleate + H2O  (cytosol)
   Genes: WP_025764059.1 or (WP_025764057.1 and WP_025764059.1)

15. L-threonine deaminase (THRD_L), EC 4.3.1.19
   L-Threonine -> 2-Oxobutanoate + Ammonium  (cytosol)
   Genes: WP_025764063.1 or WP_025764552.1

16. 2-aceto-2-hydroxybutanoate synthase (ACHBS), EC 2.2.1.6
   2-Oxobutanoate + H+ + Pyruvate -> (S)-2-Aceto-2-hydroxybutanoate + CO2  (cytosol)
   Genes: WP_025764065.1 and WP_025764066.1

17. Ketol-acid reductoisomerase (2-Acetolactate) (KARA2), EC 1.1.1.86
   (S)-2-Aceto-2-hydroxybutanoate + H+ + Nicotinamide adenine dinucleotide phosphate - reduced <-> (R)-2,3-Dihydroxy-3-methylpentanoate + Nicotinamide adenine dinucleotide phosphate  (cytosol)

18. Dihydroxy-acid dehydratase (2,3-dihydroxy-3-methylpentanoate) (DHAD2), EC 4.2.1.9
   (R)-2,3-Dihydroxy-3-methylpentanoate -> (S)-3-Methyl-2-oxopentanoate + H2O  (cytosol)
   Genes: WP_025763183.1 or WP_025764067.1